# Protein biosynthesis > translation initiation > Pre-Initiation Complex (PIC) module > eIF3 mRNA-to-PIC binding complex > component eIF3m

Organism: Elaeis guineensis
Source: MapMan bin assignment (PLAZA 5.0)

Genes assigned to this bin (2):
- p5.00_sc00151_p0056
- p5.00_sc00095_p0010

Identifier: 17.4.1.3.13
Parent bin: Protein biosynthesis > translation initiation > Pre-Initiation Complex (PIC) module > eIF3 mRNA-to-PIC binding complex
